L-kynurenine degradation in Modestobacter roseus

Class: Amino-acid degradation. Proteins placed by automatic annotation (unreviewed entries).

Sub-pathway: L-alanine and anthranilate from L-kynurenine
Step 1 of 1: kynureninase (EC 3.7.1.3). Genes: kynU (JD78_00532, A0A562IM96)
  3-hydroxy-L-kynurenine + H2O = 3-hydroxyanthranilate + L-alanine + H(+) [RHEA:25143]
  L-kynurenine + H2O = anthranilate + L-alanine + H(+) [RHEA:16813]
